A KEGG organism pathway
Organism: Mucilaginibacter aureus (Prokaryotes > Bacteria > Bacteroidota > Mucilaginibacter)
Projected from a reference pathway through KEGG orthologs, so not all of it need apply to this organism.
Only part of this genome's gene assignments is listed here.

[Genes]
- dnaE (ACFGVR_11810): DNA polymerase III subunit alpha [K02337; EC 2.7.7.7]
- dnaN (ACFGVR_08850): DNA polymerase III subunit beta [K02338; EC 2.7.7.7]
- mutS (ACFGVR_17240): DNA mismatch repair protein MutS [K03555]
- mutL (ACFGVR_09100): DNA mismatch repair protein MutL [K03572]
- recJ (ACFGVR_22495): single-stranded-DNA-specific exonuclease [K07462; EC 3.1.-.-]

Name of this pathway: Mismatch repair - Mucilaginibacter aureus
KEGG pathway maue03430
Class: Genetic Information Processing > Replication and repair
